MapMan bin: Protein modification > protein folding
Species: Solanum tuberosum
Database: MapMan bin assignment (PLAZA 5.0)
Identifier: 18.13
Parent bin: Protein modification
Child terms with annotated genes: Protein modification > protein folding > protein folding catalyst (Cyclophilin) (17); Protein modification > protein folding > protein folding catalyst (FKBP) (21); Protein modification > protein folding > nascent polypeptide chaperone (TF) (1); Protein modification > protein folding > peptidyl-prolyl isomerase (Parvulin) (4)

Protein modification > protein folding > protein folding catalyst (Cyclophilin) (17):
LOC102583414, LOC102586272, LOC102586427, LOC102588177, LOC102589477, LOC102589666, LOC102592507, LOC102592855, LOC102593973, LOC102599272, LOC102600807, LOC102601132, LOC102601974, LOC102602349, LOC102602764, LOC102604071, LOC102605090

Protein modification > protein folding > protein folding catalyst (FKBP) (21):
- LOC102578601 (peptidyl-prolyl cis-trans isomerase FKBP18, chloroplastic)
- LOC102578696 (peptidyl-prolyl cis-trans isomerase FKBP43-like)
- LOC102579636 (peptidyl-prolyl cis-trans isomerase FKBP53)
- LOC102582493 (photosynthetic NDH subunit of lumenal location 4, chloroplastic)
- LOC102584054 (peptidyl-prolyl cis-trans isomerase FKBP42)
- LOC102585299 (peptidyl-prolyl cis-trans isomerase FKBP62-like)
- LOC102585410 (peptidyl-prolyl cis-trans isomerase FKBP13, chloroplastic)
- LOC102589847 (peptidyl-prolyl cis-trans isomerase FKBP62-like)
- LOC102590789 (peptidyl-prolyl cis-trans isomerase FKBP62-like)
- LOC102592506 (peptidyl-prolyl cis-trans isomerase FKBP20-2, chloroplastic)
- LOC102594043 (peptidyl-prolyl cis-trans isomerase FKBP62-like)
- LOC102595124 (peptidyl-prolyl cis-trans isomerase FKBP12)
- LOC102596619 (peptidyl-prolyl cis-trans isomerase FKBP19, chloroplastic)
- LOC102598512 (peptidyl-prolyl cis-trans isomerase FKBP16-3, chloroplastic)
- LOC102602983 (probable FKBP-type peptidyl-prolyl cis-trans isomerase)
- LOC102604423 (peptidyl-prolyl cis-trans isomerase FKBP16-1, chloroplastic)
- LOC102605512 (peptidyl-prolyl cis-trans isomerase FKBP20-1)
- PGSC0003DMG400005734
- PGSC0003DMG400007177
- PGSC0003DMG400008723
- PGSC0003DMG400038656

Protein modification > protein folding > nascent polypeptide chaperone (TF) (1):
- LOC102600021 (trigger factor-like protein TIG, Chloroplastic)

Protein modification > protein folding > peptidyl-prolyl isomerase (Parvulin) (4):
LOC102579091, PGSC0003DMG401004716, LOC102585290, LOC102599211
